Metabolic network seed_Seed190304_1 of Fusobacterium nucleatum subsp. nucleatum (strain ATCC 25586 / DSM 15643 / BCRC 10681 / CIP 101130 / JCM 8532 / KCTC 2640 / LMG 13131 / VPI 4355): one group of reactions.

- diphosphate phosphohydrolase (rxn00001): diphosphate + H2O => H(+) + 2 phosphate [cytoplasm]. Genes: peg.303
- UDP-2,3-bis[(3R)-3-hydroxymyristoyl]-alpha-D-glucosamine 2,3-bis[(3R)-3-hydroxymyristoyl]-beta-D-glucosaminyl 1-phosphate phosphohydrolase (rxn03130): UDP-2-N,3-O-bis[(3R)-3-hydroxytetradecanoyl]-alpha-D-glucosamine + H2O => UMP + 2 H(+) + 2-N,3-O-bis[(3R)-3-hydroxytetradecanoyl]-alpha-D-glucosaminyl 1-phosphate [cytoplasm]
- ATP phosphohydrolase (rxn00062): ATP + H2O => ADP + H(+) + phosphate [cytoplasm]
- undecaprenyl-diphosphate phosphohydrolase (rxn03901): di-trans,octa-cis-undecaprenyl diphosphate + H2O => all-trans-undecaprenyl phosphate + H(+) + phosphate [cytoplasm]. Genes: peg.197
- ADP-ribose ribophosphohydrolase (rxn00775): ADP-beta-D-ribose + H2O => alpha-D-ribofuranose 5-phosphate + AMP + 2 H(+) [cytoplasm]. Genes: peg.1450
- dUTP nucleotidohydrolase (rxn01519): dUTP + H2O => diphosphate + H(+) + dUMP [cytoplasm]. Genes: peg.1604

Group: Hydrolases: acting on acid anhydrides (EC 3.6)
